One subsystem of EMBL GEMs Lentisphaera araneosa HTCC2155, a genome-scale metabolic model of Lentisphaera araneosa HTCC2155: 64 reactions and 3 genes.
The model file names no subsystems; reactions are grouped by the subsystem or pathway that their identifiers have in BiGG, VMH, KEGG or MetaCyc, so a group may be only a fragment of its pathway.

1. 23cAMP transport via diffusion (extracellular to periplasm)
   2',3'-Cyclic AMP [extracellular space] ⇌ 2',3'-Cyclic AMP [periplasm]

2. 23cCMP transport via diffusion (extracellular to periplasm)
   2',3'-Cyclic CMP [extracellular space] ⇌ 2',3'-Cyclic CMP [periplasm]

3. 23cGMP transport via diffusion (extracellular to periplasm)
   2',3'-Cyclic GMP [extracellular space] ⇌ 2',3'-Cyclic GMP [periplasm]

4. 23cUMP transport via diffusion (extracellular to periplasm)
   2',3'-Cyclic UMP [extracellular space] ⇌ 2',3'-Cyclic UMP [periplasm]

5. Acetate transport via diffusion (extracellular to periplasm)
   Acetate [extracellular space] ⇌ Acetate [periplasm]
   Genes: WP_007278293.1

6. D-alanyl-D-alanine (DalaDala) transport via diffusion (extracellular to periplasm)
   D-Alanyl-D-alanine [extracellular space] ⇌ D-Alanyl-D-alanine [periplasm]

7. GlcNAc-anhMurNAc transport via diffusion (extracellular to periplasm)
   N-Acetyl-D-glucosamine(anhydrous)N-Acetylmuramic acid [extracellular space] ⇌ N-Acetyl-D-glucosamine(anhydrous)N-Acetylmuramic acid [periplasm]

8. L-aspartate transport via diffusion (extracellular to periplasm)
   L-Aspartate [extracellular space] ⇌ L-Aspartate [periplasm]

9. Butyrate transport via diffusion (extracellular to periplasm)
   Butyrate (n-C4:0) [extracellular space] ⇌ Butyrate (n-C4:0) [periplasm]
   Genes: WP_007278293.1

10. Calcium (Ca+2) transport via diffusion (extracellular to periplasm), EC 3.6.3.8
   Calcium [extracellular space] ⇌ Calcium [periplasm]
   Genes: WP_007278293.1

11. Cadmium (Cd+2) transport via diffusion (extracellular to periplasm)
   Cadmium [extracellular space] ⇌ Cadmium [periplasm]
   Genes: WP_007278293.1

12. Chloride (Cl-1) transport via diffusion (extracellular to periplasm)
   Chloride [extracellular space] ⇌ Chloride [periplasm]
   Genes: WP_007278293.1

13. CO2 transport via diffusion (extracellular to periplasm)
   CO2 [extracellular space] ⇌ CO2 [periplasm]
   Genes: WP_007278293.1

14. Cobalt (Co+2) transport via diffusion (extracellular to periplasm)
   Co2+ [extracellular space] ⇌ Co2+ [periplasm]
   Genes: WP_007278293.1

15. Copper (Cu+2) transport via diffusion (extracellular to periplasm)
   Cu2+ [extracellular space] ⇌ Cu2+ [periplasm]
   Genes: WP_007278293.1

16. Cytidine transport via diffusion (extracellular to periplasm)
   Cytidine [extracellular space] ⇌ Cytidine [periplasm]

17. D-arabinose transport via diffusion (extracellular to periplasm)
   D Arabinose [extracellular space] ⇌ D Arabinose [periplasm]
   Genes: WP_007278114.1

18. Decanoate transport via diffusion (extracellular to periplasm)
   Decanoate (n-C10:0) [extracellular space] ⇌ Decanoate (n-C10:0) [periplasm]

19. Ethanol transport via diffusion (extracellular to periplasm)
   Ethanol [extracellular space] ⇌ Ethanol [periplasm]
   Genes: WP_007278293.1

20. Iron (II) transport via diffusion (extracellular to periplasm)
   Fe2+ [extracellular space] ⇌ Fe2+ [periplasm]
   Genes: WP_007278293.1

21. Iron (III) transport via diffusion (extracellular to periplasm)
   Fe3+ [extracellular space] ⇌ Fe3+ [periplasm]
   Genes: WP_007278293.1

22. Formate transport via diffusion (extracellular to periplasm)
   Formate [extracellular space] ⇌ Formate [periplasm]
   Genes: WP_007278293.1

23. Fumarate transport via diffusion (extracellular to periplasm)
   Fumarate [extracellular space] ⇌ Fumarate [periplasm]

24. Glycero-3-phosphoethanolamine transport via diffusion (extracellular to periplasm)
   Sn-Glycero-3-phosphoethanolamine [extracellular space] ⇌ Sn-Glycero-3-phosphoethanolamine [periplasm]

25. L-galactonate transport via diffusion (extracellular to periplasm)
   L-Galactonate [extracellular space] ⇌ L-Galactonate [periplasm]

26. D-galactose transport via diffusion (extracellular to periplasm)
   D-Galactose [extracellular space] ⇌ D-Galactose [periplasm]

27. D-glucuronat transport via diffusion (extracellular to periplasm)
   D-Glucuronate [extracellular space] ⇌ D-Glucuronate [periplasm]
   Genes: WP_007278293.1

28. Glycerol-3-phosphate transport via diffusion (extracellular to periplasm)
   Glycerol 3-phosphate [extracellular space] ⇌ Glycerol 3-phosphate [periplasm]

29. Glycerol transport via diffusion (extracellular to periplasm)
   Glycerol [extracellular space] ⇌ Glycerol [periplasm]
   Genes: WP_007278293.1

30. Guanosine transport via diffusion (extracellular to periplasm)
   Guanosine [extracellular space] ⇌ Guanosine [periplasm]

31. H2O transport via diffusion (extracellular to periplasm)
   H2O [extracellular space] ⇌ H2O [periplasm]
   Genes: WP_007278293.1 or WP_007279071.1 (can also be spontaneous)

32. Hydrogen transport via diffusion (extracellular to periplasm)
   H2 [extracellular space] ⇌ H2 [periplasm]
   Genes: WP_007278293.1

33. Proton transport via diffusion (extracellular to periplasm)
   H+ [extracellular space] ⇌ H+ [periplasm]
   Genes: WP_007278293.1

34. Hexanoate transport via diffusion (extracellular to periplasm)
   Hexanoate (n-C6:0) [extracellular space] ⇌ Hexanoate (n-C6:0) [periplasm]

35. Hypoxanthine transport via diffusion (extracellular to periplasm)
   Hypoxanthine [extracellular space] ⇌ Hypoxanthine [periplasm]
   Genes: WP_007278293.1

36. L-isoleucine transport via diffusion (extracellular to periplasm)
   L-Isoleucine [extracellular space] ⇌ L-Isoleucine [periplasm]
   Genes: WP_007278293.1

37. Inositol transport via diffusion (extracellular to periplasm)
   Myo-Inositol [extracellular space] ⇌ Myo-Inositol [periplasm]

38. Potassium transport via diffusion (extracellular to periplasm)
   Potassium [extracellular space] ⇌ Potassium [periplasm]
   Genes: WP_007278293.1

39. Lactose transport via diffusion (extracellular to periplasm)
   Lactose [extracellular space] ⇌ Lactose [periplasm]

40. L-leucine transport via diffusion (extracellular to periplasm)
   L-Leucine [extracellular space] ⇌ L-Leucine [periplasm]
   Genes: WP_007278293.1

41. Malate transport via diffusion (extracellular to periplasm)
   L-Malate [extracellular space] ⇌ L-Malate [periplasm]

42. Melibiose transport via diffusion (extracellular to periplasm)
   Melibiose [extracellular space] ⇌ Melibiose [periplasm]

43. Methanol transport via diffusion (extracellular to periplasm)
   Methanol [extracellular space] ⇌ Methanol [periplasm]
   Genes: WP_007278293.1

44. Magnesium (Mg+2) transport via diffusion (extracellular to periplasm)
   Magnesium [extracellular space] ⇌ Magnesium [periplasm]
   Genes: WP_007278293.1

45. Manganese (Mn+2) transport via diffusion (extracellular to periplasm)
   Mn2+ [extracellular space] ⇌ Mn2+ [periplasm]
   Genes: WP_007278293.1

46. Sodium transport via diffusion (extracellular to periplasm)
   Sodium [extracellular space] ⇌ Sodium [periplasm]
   Genes: WP_007278293.1

47. Ammonia transport via diffusion (extracellular to periplasm)
   Ammonium [extracellular space] ⇌ Ammonium [periplasm]
   Genes: WP_007278293.1 (can also be spontaneous)

48. Nickel transport via diffusion (extracellular to periplasm)
   Nickel [extracellular space] ⇌ Nickel [periplasm]
   Genes: WP_007278293.1

49. Nitrite transport via diffusion (extracellular to periplasm)
   Nitrite [extracellular space] ⇌ Nitrite [periplasm]
   Genes: WP_007278293.1

50. Nitrate transport via diffusion (extracellular to periplasm)
   Nitrate [extracellular space] ⇌ Nitrate [periplasm]
   Genes: WP_007278293.1

51. Octanoate transport via diffusion (extracellular to periplasm)
   Octanoate (n-C8:0) [extracellular space] ⇌ Octanoate (n-C8:0) [periplasm]

52. Phosphate transport via diffusion (extracellular to periplasm)
   Phosphate [extracellular space] ⇌ Phosphate [periplasm]
   Genes: WP_007278293.1

53. Propionate transport via diffusion
   Propionate (n-C3:0) [extracellular space] ⇌ Propionate (n-C3:0) [periplasm]
   Genes: WP_007278293.1

54. L-Prolinylglycine transport via diffusion (extracellular to periplasm)
   L-Prolinylglycine [extracellular space] ⇌ L-Prolinylglycine [periplasm]

55. Putrescine transport via diffusion (extracellular to periplasm)
   Putrescine [extracellular space] ⇌ Putrescine [periplasm]

56. Pyruvate transport via diffusion (extracellular to periplasm)
   Pyruvate [extracellular space] ⇌ Pyruvate [periplasm]
   Genes: WP_007278293.1

57. Raffinose transport transport via diffusion extracellular to periplasm
   Raffinose [extracellular space] ⇌ Raffinose [periplasm]
   Genes: WP_007278114.1

58. Salmochelin SX via diffusion extracellular to periplasm
   Salmochelin-SX [extracellular space] ⇌ Salmochelin-SX [periplasm]

59. Sulfate transport via diffusion (extracellular to periplasm)
   Sulfate [extracellular space] ⇌ Sulfate [periplasm]
   Genes: WP_007278293.1

60. Spermidine transport via diffusion (extracellular to periplasm)
   Spermidine [extracellular space] ⇌ Spermidine [periplasm]

61. D-tartrate transport via diffusion (extracellular to periplasm)
   D-tartrate [extracellular space] ⇌ D-tartrate [periplasm]

62. L-valine transport via diffusion (extracellular to periplasm)
   L-Valine [extracellular space] ⇌ L-Valine [periplasm]
   Genes: WP_007278293.1

63. L-xylulose transport via diffusion (extracellular to periplasm)
   L-Xylulose [extracellular space] ⇌ L-Xylulose [periplasm]

64. Zinc (Zn+2) transport via diffusion (extracellular to periplasm)
   Zinc [extracellular space] ⇌ Zinc [periplasm]
   Genes: WP_007278293.1

Genes: WP_007278293.1, WP_007278114.1, WP_007279071.1

Subsystem: Transport, Outer Membrane Porin